Viral carcinogenesis - Microtus oregoni (creeping vole)
KEGG pathway morg05203
Organism: Microtus oregoni (creeping vole) (Eukaryotes > Animals > Mammals > Rodents)
Projected from a reference pathway through KEGG orthologs, so not all of it need apply to this organism.
Class: Human Diseases > Cancer: overview

There is a strong association between viruses and the development of human malignancies. We now know that at least six human viruses, Epstein-Barr virus (EBV), hepatitis B virus (HBV), hepatitis C virus (HCV), human papilloma virus (HPV), human T-cell lymphotropic virus (HTLV-1) and Kaposi's associated sarcoma virus (KSHV) contribute to 10-15% of the cancers worldwide. Via expression of many potent oncoproteins, these tumor viruses promote an aberrant cell-proliferation via modulating cellular cell-signaling pathways and escape from cellular defense system such as blocking apoptosis. Human tumor virus oncoproteins can also disrupt pathways that are necessary for the maintenance of the integrity of host cellular genome. Viruses that encode such activities can contribute to initiation as well as progression of human cancers.

Interactions and regulation (reference wiring, genes placed by orthology):
Key: -> activation, -| inhibition, => induced expression, =| repressed expression, --- binding, -+- dissociation, ..> indirect effect, -/- lost interaction, ... state change.
Mdm2 -| Tp53
Crebbp/121461086 [EP300] -| Tp53
Psmc1/121439032 [PSMC1] -| Rb1

Genes:
121446439: pyruvate kinase PKM-like [K00873; EC 2.7.1.40]
Pkm (121466038): pyruvate kinase PKM isoform X1 [K00873; EC 2.7.1.40]
121441780: phosphatidylinositol 4,5-bisphosphate 3-kinase catalytic subunit delta isoform-like [K00922; EC 2.7.1.153]
121448116: phosphatidylinositol 4,5-bisphosphate 3-kinase catalytic subunit delta isoform isoform X1 [K00922; EC 2.7.1.153]
Pik3ca (121453059): phosphatidylinositol 4,5-bisphosphate 3-kinase catalytic subunit alpha isoform [K00922; EC 2.7.1.153]
Pik3cb (121464321): phosphatidylinositol 4,5-bisphosphate 3-kinase catalytic subunit beta isoform isoform X1 [K00922; EC 2.7.1.153]
Cdk1 (121450635): cyclin-dependent kinase 1 [K02087; EC 2.7.11.22, 2.7.11.23]
121461982: cyclin-dependent kinase 4-like [K02089; EC 2.7.11.22]
Cdk4 (121463961): cyclin-dependent kinase 4 [K02089; EC 2.7.11.22]
Cdk6 (121463532): cyclin-dependent kinase 6 [K02091; EC 2.7.11.22]
Atp6v0d1 (121447285): V-type proton ATPase subunit d 1 [K02146]
Atp6v0d2 (121451903): V-type proton ATPase subunit d 2 [K02146]
Bad (121454562): bcl2-associated agonist of cell death isoform X1 [K02158]
Bax (121449799): apoptosis regulator BAX isoform X1 [K02159]
Casp3 (121433874): caspase-3 [K02187; EC 3.4.22.56]
Cdk2 (121464192): cyclin-dependent kinase 2 isoform X1 [K02206; EC 2.7.11.22]
Chek1 (121451627): serine/threonine-protein kinase Chk1 isoform X1 [K02216; EC 2.7.11.1]
Polb (121462242): DNA polymerase beta [K02330; EC 2.7.7.7, 4.2.99.-]
Nfkb1 (121450269): nuclear factor NF-kappa-B p105 subunit isoform X1 [K02580]
121448002: phosphatidylinositol 3-kinase regulatory subunit gamma isoform X1 [K02649]
Pik3r1 (121455952): phosphatidylinositol 3-kinase regulatory subunit alpha isoform X1 [K02649]
Pik3r2 (121462841): phosphatidylinositol 3-kinase regulatory subunit beta [K02649]
Hras (121458090): GTPase HRas [K02833]
Psmc1 (121434480): 26S proteasome regulatory subunit 4 [K03062]
121439032: 26S proteasome regulatory subunit T2 [K03062]
Tbpl1 (121449284): TATA box-binding protein-like 1 [K03120]
Tbpl2 (121462906): TATA box-binding protein-like 2 [K03120]
Tbp (121466523): TATA-box-binding protein isoform X1 [K03120]
Gtf2a1l (121432482): transcription initiation factor TFIIA large subunit [K03122]
121434349: transcription initiation factor TFIIA large subunit [K03122]
Gtf2a1 (121452284): transcription initiation factor TFIIA large subunit [K03122]
Gtf2b (121447916): transcription initiation factor TFIIB [K03124]
Gtf2e1 (121462012): transcription initiation factor TFIIE subunit alpha [K03136]
Gtf2e2 (121462100): transcription initiation factor TFIIE subunit beta [K03137]
Gtf2h1 (121446717): transcription initiation factor TFIIH subunit 1 [K03141]
121455748: transcription initiation factor TFIIH subunit 2 [K03142]
Gtf2h3 (121446427): transcription initiation factor TFIIH subunit 3 [K03143]
Gtf2h4 (121435416): transcription initiation factor TFIIH subunit 4 [K03144]
Ltbr (121438240): tumor necrosis factor receptor superfamily member 3 isoform X1 [K03159]
Tradd (121447075): tumor necrosis factor receptor type 1-associated DEATH domain protein [K03171]
Traf1 (121463026): TNF receptor-associated factor 1 [K03172]
Traf2 (121463096): TNF receptor-associated factor 2 [K03173; EC 2.3.2.27]
Traf3 (121434311): TNF receptor-associated factor 3 isoform X1 [K03174]
Cdc20 (121448551): cell division cycle protein 20 homolog [K03363]
Skp2 (121433099): S-phase kinase-associated protein 2 isoform X1 [K03875]
121439825: F-box and leucine-rich repeat protein 1 (S-phase kinase-associated protein 2) [K03875]
121445087: F-box and leucine-rich repeat protein 1 (S-phase kinase-associated protein 2) [K03875]
121445657: F-box and leucine-rich repeat protein 1 (S-phase kinase-associated protein 2) [K03875]
121445658: F-box and leucine-rich repeat protein 1 (S-phase kinase-associated protein 2) [K03875]
121459351: complement C3-like [K03990]
121459724: complement C3 [K03990]
121464505: C-C chemokine receptor type 3 [K04178]
Ccr4 (121464533): C-C chemokine receptor type 4 [K04179]
121464452: C-C chemokine receptor type 5 [K04180]
Ccr8 (121464517): C-C chemokine receptor type 8 [K04183]
Prkacb (121451033): cAMP-dependent protein kinase catalytic subunit beta isoform X1 [K04345; EC 2.7.11.11]
Prkaca (121455756): cAMP-dependent protein kinase catalytic subunit alpha [K04345; EC 2.7.11.11]
Grb2 (121436142): growth factor receptor-bound protein 2 [K04364]
121463365: growth factor receptor-bound protein 2-like [K04364]
Mapk3 (121458143): mitogen-activated protein kinase 3 [K04371; EC 2.7.11.24]
Mapk1 (121464725): mitogen-activated protein kinase 1 [K04371; EC 2.7.11.24]
Atf4 (121461039): cyclic AMP-dependent transcription factor ATF-4 [K04374]
Srf (121450833): serum response factor isoform X1 [K04378]
Rac1 (121464919): ras-related C3 botulinum toxin substrate 1 [K04392]
Cdc42 (121448012): cell division control protein 42 homolog isoform X1 [K04393]
121444834: caspase-8-like [K04398; EC 3.4.22.61]
121458619: caspase-8-like [K04398; EC 3.4.22.61]
Mapkapk2 (121446223): MAP kinase-activated protein kinase 2 isoform X1 [K04443; EC 2.7.11.1]
Jun (121448148): transcription factor AP-1 [K04448]
121439096: cyclic AMP-dependent transcription factor ATF-2 isoform X1 [K04450]
121439299: cyclic AMP-dependent transcription factor ATF-2 isoform X1 [K04450]
Tp53 (121456449): cellular tumor antigen p53 isoform X1 [K04451]
Nfkb2 (121453851): nuclear factor NF-kappa-B p100 subunit isoform X1 [K04469]
121461086: histone acetyltransferase p300 [K04498; EC 2.3.1.48]
Crebbp (121463856): CREB-binding protein isoform X1 [K04498; EC 2.3.1.48]
Ccnd1 (121454505): G1/S-specific cyclin-D1 [K04503]
121457865: G1/S-specific cyclin-D1 [K04503]
121439342: transforming protein RhoA-like isoform X1 [K04513]
Rhoa (121464173): transforming protein RhoA [K04513]
Rbl1 (121460185): retinoblastoma-like protein 1 [K04681]
Stat3 (121442318): signal transducer and activator of transcription 3 isoform X1 [K04692]
Irf9 (121434950): interferon regulatory factor 9 isoform X1 [K04693]
Nfkbia (121452602): NF-kappa-B inhibitor alpha [K04734]
Rela (121454688): transcription factor p65 isoform X1 [K04735]
Il6st (121455663): interleukin-6 receptor subunit beta isoform X1 [K05060]
Irf3 (121451666): interferon regulatory factor 3 [K05411]
Actn4 (121450140): alpha-actinin-4 isoform X1 [K05699]
Actn1 (121452203): alpha-actinin-1 isoform X1 [K05699]
Src (121460112): proto-oncogene tyrosine-protein kinase Src isoform X1 [K05704; EC 2.7.10.2]
Pxn (121445985): paxillin isoform X1 [K05760]
Scin (121452305): adseverin isoform X1 [K05768]
Gsn (121462978): gelsolin isoform X1 [K05768]
Lyn (121451525): tyrosine-protein kinase Lyn isoform X1 [K05854; EC 2.7.10.2]
121444492: spleen tyrosine kinase [K05855; EC 2.7.10.2]
121453505: spleen tyrosine kinase [K05855; EC 2.7.10.2]
Creb1 (121433487): cyclic AMP-responsive element-binding protein 1 isoform X1 [K05870]
121441557: recombining binding protein suppressor of hairless-like isoform X1 [K06053]
121441558: recombining binding protein suppressor of hairless-like isoform X1 [K06053]
Rbpjl (121460095): recombining binding protein suppressor of hairless-like protein [K06053]
Rbpj (121460739): recombining binding protein suppressor of hairless isoform X1 [K06053]
Kat2a (121442503): histone acetyltransferase KAT2A isoform X1 [K06062; EC 2.3.1.48]
Kat2b (121450516): histone acetyltransferase KAT2B isoform X1 [K06062; EC 2.3.1.48]
Snw1 (121452286): SNW domain-containing protein 1 [K06063]
121438918: LOW QUALITY PROTEIN: histone deacetylase 1-like [K06067; EC 3.5.1.98]
121443315: LOW QUALITY PROTEIN: histone deacetylase 1-like [K06067; EC 3.5.1.98]
121443415: LOW QUALITY PROTEIN: histone deacetylase 1-like [K06067; EC 3.5.1.98]
Hdac1 (121448269): histone deacetylase 1 [K06067; EC 3.5.1.98]
Hdac2 (121449324): histone deacetylase 2 [K06067; EC 3.5.1.98]
Rb1 (121459112): retinoblastoma-associated protein [K06618]
Cdkn2b (121448689): cyclin-dependent kinase 4 inhibitor B isoform X1 [K06621]
Cdkn1b (121441659): cyclin-dependent kinase inhibitor 1B [K06624]
Cdkn1a (121435589): cyclin-dependent kinase inhibitor 1 [K06625]
Ccne1 (121443216): G1/S-specific cyclin-E1 [K06626]
Ccne2 (121451458): G1/S-specific cyclin-E2 [K06626]
Ccna2 (121452823): cyclin-A2 [K06627]
Ccna1 (121452921): cyclin-A1 [K06627]
121444564: 14-3-3 protein epsilon [K06630]
Ywhae (121456736): 14-3-3 protein epsilon isoform X1 [K06630]
Mdm2 (121460179): E3 ubiquitin-protein ligase Mdm2 [K06643; EC 2.3.2.27]
Mad1l1 (121446096): mitotic spindle assembly checkpoint protein MAD1 [K06679]
121464955: mitotic spindle assembly checkpoint protein MAD1 [K06679]
121435269: H-2 class I histocompatibility antigen, Q10 alpha chain-like isoform X1 [K06751]
121435270: H-2 class I histocompatibility antigen, Q10 alpha chain-like isoform X1 [K06751]
121435271: H-2 class I histocompatibility antigen, Q10 alpha chain-like isoform X1 [K06751]
121435272: H-2 class I histocompatibility antigen, Q10 alpha chain-like isoform X1 [K06751]
121435273: H-2 class I histocompatibility antigen, Q10 alpha chain-like isoform X1 [K06751]
121435274: H-2 class I histocompatibility antigen, Q10 alpha chain-like isoform X1 [K06751]
121435275: H-2 class I histocompatibility antigen, Q10 alpha chain-like isoform X1 [K06751]
121435277: RT1 class I histocompatibility antigen, AA alpha chain-like isoform X1 [K06751]
121435283: H-2 class I histocompatibility antigen, Q10 alpha chain-like isoform X1 [K06751]
121435313: H-2 class I histocompatibility antigen, Q10 alpha chain-like [K06751]
121435364: class I histocompatibility antigen, Non-RT1.A alpha-1 chain-like isoform X1 [K06751]
121435376: class I histocompatibility antigen, Non-RT1.A alpha-1 chain-like isoform X1 [K06751]
121435377: H-2 class I histocompatibility antigen, Q10 alpha chain-like isoform X1 [K06751]
121435378: H-2 class I histocompatibility antigen, Q10 alpha chain-like [K06751]
121435379: H-2 class I histocompatibility antigen, D-37 alpha chain-like [K06751]
121435380: H-2 class I histocompatibility antigen, L-D alpha chain-like [K06751]
121435381: H-2 class I histocompatibility antigen, L-D alpha chain-like isoform X1 [K06751]
121435382: H-2 class I histocompatibility antigen, D-37 alpha chain-like isoform X1 [K06751]
121435464: class I histocompatibility antigen, B alpha chain-like [K06751]
121435500: patr class I histocompatibility antigen, A-126 alpha chain-like [K06751]
121435594: patr class I histocompatibility antigen, A-2 alpha chain-like [K06751]
121435668: class I histocompatibility antigen, Gogo-B*0103 alpha chain-like [K06751]
121435669: H-2 class I histocompatibility antigen, Q10 alpha chain-like [K06751]
121435693: saoe class I histocompatibility antigen, A alpha chain-like [K06751]
121435695: putative HLA class I histocompatibility antigen, alpha chain H [K06751]
121435698: patr class I histocompatibility antigen, A-126 alpha chain-like [K06751]
121437198: inhibitor of nuclear factor kappa-B kinase subunit gamma [K07210]
121440264: inhibitor of nuclear factor kappa-B kinase subunit gamma [K07210]
Kras (121466497): GTPase KRas isoform X1 [K07827]
Nras (121437938): GTPase NRas [K07828]
Rasa2 (121464385): Ras GTPase-activating protein 2 [K08053]
Hpn (121449413): hepsin [K08665; EC 3.4.21.106]
Creb5 (121439698): cyclic AMP-responsive element-binding protein 5 isoform X1 [K09047]
Creb3l1 (121437635): cyclic AMP-responsive element-binding protein 3-like protein 1 [K09048]
Creb3l4 (121450873): cyclic AMP-responsive element-binding protein 3-like protein 4 [K09048]
Creb3 (121458259): cyclic AMP-responsive element-binding protein 3 [K09048]
Creb3l3 (121459918): cyclic AMP-responsive element-binding protein 3-like protein 3 isoform X1 [K09048]
Creb3l2 (121463404): cyclic AMP-responsive element-binding protein 3-like protein 2 [K09048]
Atf6b (121435241): cyclic AMP-dependent transcription factor ATF-6 beta isoform X1 [K09049]
Rel (121459197): proto-oncogene c-Rel isoform X1 [K09254]
Irf7 (121457785): interferon regulatory factor 7 isoform X1 [K09447]
Dnaja3 (121463661): DnaJ homolog subfamily A member 3 [K09504]
Traf5 (121435869): TNF receptor-associated factor 5 [K09849]
Pmaip1 (121438816): phorbol-12-myristate-13-acetate-induced protein 1 [K10131]
Ccnd2 (121435389): G1/S-specific cyclin-D2 [K10151]
Ccnd3 (121450483): G1/S-specific cyclin-D3 isoform X1 [K10152]
Ube3a (121453370): ubiquitin-protein ligase E3A isoform X1 [K10587; EC 2.3.2.26]
Ddb1 (121454244): DNA damage-binding protein 1 [K10610]
Ubr4 (121448791): E3 ubiquitin-protein ligase UBR4 isoform X1 [K10691; EC 2.3.2.27]
Jak1 (121448662): tyrosine-protein kinase JAK1 [K11217; EC 2.7.10.2]
Jak3 (121462728): tyrosine-protein kinase JAK3 isoform X1 [K11218; EC 2.7.10.2]
121442359: signal transducer and activator of transcription 5A [K11223]
Stat5b (121442319): signal transducer and activator of transcription 5B isoform X1 [K11224]
121434007: histone H2B type 1-C/E/F/G/I-like [K11252]
121434015: histone H2B type 1-M [K11252]
121434054: histone H2B type 1-A [K11252]
121434128: histone H2B type 1-C/E/F/G/I [K11252]
121434129: histone H2B type 1-B [K11252]
121434130: histone H2B type 1-C/E/F/G/I [K11252]
121434131: histone H2B type 1-C/E/F/G/I [K11252]
121434133: histone H2B type 1-C/E/F/G/I [K11252]
121436897: late histone H2B.L4-like [K11252]
121437108: late histone H2B.L4-like [K11252]
121437739: histone H2B type 1-J [K11252]
121437908: histone H2B type 2-F [K11252]
121443920: histone H2B type 1-H [K11252]
121443921: histone H2B type 1-C/E/F/G/I [K11252]
121443922: histone H2B type 1-M [K11252]
121450621: histone H2B type 2-F [K11252]
121451041: histone H2B type 1-J [K11252]
121455638: histone H2B variant L1-like [K11252]
121456500: histone H2B type 3-A [K11252]
121456763: histone H2B type 3-B [K11252]
Hdac3 (121453657): histone deacetylase 3 [K11404; EC 3.5.1.98]
121445731: histone deacetylase 8-like isoform X1 [K11405; EC 3.5.1.98]
121433402: histone deacetylase 4/5 [K11406; EC 3.5.1.98]
Hdac5 (121435990): histone deacetylase 5 isoform X1 [K11406; EC 3.5.1.98]
Hdac4 (121446843): histone deacetylase 4 isoform X1 [K11406; EC 3.5.1.98]
121442580: histone deacetylase 6-like isoform X1 [K11407; EC 3.5.1.98]
121442644: histone deacetylase 6-like [K11407; EC 3.5.1.98]
Hdac7 (121441390): histone deacetylase 7 [K11408; EC 3.5.1.98]
Hdac9 (121452115): histone deacetylase 9 [K11409; EC 3.5.1.98]
Hdac11 (121434369): histone deacetylase 11 [K11418; EC 3.5.1.98]
Chd4 (121433321): chromodomain-helicase-DNA-binding protein 4 isoform X1 [K11643; EC 5.6.2.-]
Usp7 (121463667): ubiquitin carboxyl-terminal hydrolase 7 [K11838; EC 3.4.19.12]
Dlg1 (121461810): disks large homolog 1 isoform X1 [K12076]
Egr2 (121450868): E3 SUMO-protein ligase EGR2 [K12496]
Egr3 (121463902): early growth response protein 3 isoform X1 [K12497]
Bak1 (121435620): bcl-2 homologous antagonist/killer [K14021]
Vdac3 (121462373): voltage-dependent anion-selective channel protein 3 isoform X1 [K15041]
Vac14 (121447578): protein VAC14 homolog [K15305]
Ranbp1 (121465186): ran-specific GTPase-activating protein [K15306]
121466450: ran-specific GTPase-activating protein-like [K15306]
121446918: nuclear autoantigen Sp-100-like [K15413]
Snd1 (121463374): staphylococcal nuclease domain-containing protein 1 [K15979]
Scrib (121461215): protein scribble homolog isoform X1 [K16175]
121432938: interferon-induced, double-stranded RNA-activated protein kinase-like [K16195; EC 2.7.11.1]
121433086: interferon-induced, double-stranded RNA-activated protein kinase-like isoform X1 [K16195; EC 2.7.11.1]
Ywhaq (121432459): 14-3-3 protein theta [K16197]
Ywhaz (121437597): 14-3-3 protein zeta/delta [K16197]
121438922: 14-3-3 protein theta [K16197]
Ywhab (121460144): 14-3-3 protein beta/alpha [K16197]
121436550: 14-3-3 protein eta [K16198]
Ywhag (121445950): 14-3-3 protein gamma [K16198]
121459740: 14-3-3 protein eta [K16198]
Rbl2 (121447599): retinoblastoma-like protein 2 isoform X1 [K16332]
Hdac10 (121461211): histone deacetylase 10 [K18671; EC 3.5.1.98]
